Glycogen biosynthesis in Neophocaena asiaeorientalis asiaeorientalis

Class: Glycan biosynthesis. Proteins placed by automatic annotation (unreviewed entries).

Member: glycogen(starch) synthase (EC 2.4.1.11). Genes: GYS2 (A0A341AEA3), GYS1 (A0A341DBS7)
  [(1->4)-alpha-D-glucosyl](n) + UDP-alpha-D-glucose = [(1->4)-alpha-D-glucosyl](n+1) + UDP + H(+) [RHEA:18549]
Member: UTP--glucose-1-phosphate uridylyltransferase (EC 2.7.7.9). Genes: UGP2 (A0A341C1U8)
  alpha-D-glucose 1-phosphate + UTP + H(+) = UDP-alpha-D-glucose + diphosphate [RHEA:19889]
